L-kynurenine degradation in Streptomyces echinatus

Class: Amino-acid degradation. Proteins placed by automatic annotation (unreviewed entries).

Sub-pathway: L-alanine and anthranilate from L-kynurenine
Step 1 of 1: kynureninase (EC 3.7.1.3). Genes: kynU (FHS34_007556, A0A7W9Q3J2)
  L-kynurenine + H2O = anthranilate + L-alanine + H(+) [RHEA:16813]
  3-hydroxy-L-kynurenine + H2O = 3-hydroxyanthranilate + L-alanine + H(+) [RHEA:25143]
Step 1 of 1: kynureninase (EC 3.7.1.3). Genes: kynU (FHS34_004156, A0A7W9PVU5)
  3-hydroxy-L-kynurenine + H2O = 3-hydroxyanthranilate + L-alanine + H(+) [RHEA:25143]
  L-kynurenine + H2O = anthranilate + L-alanine + H(+) [RHEA:16813]
